A KEGG organism pathway
Organism: Mammaliicoccus fleurettii (Prokaryotes > Bacteria > Bacilli > Mammaliicoccus)
Derived from the reference map by orthology, which does not show that the pathway is active here.

## Reaction sequence 1
Step 1: Acetyl-CoA <=> Acetyl phosphate. Acetyl-CoA + Orthophosphate <=> CoA + Acetyl phosphate (R00230, EC 2.3.1.8). Catalysed by phosphate acetyltransferase: pta (FOB90_09180).
Step 2: Acetyl phosphate <=> Acetate. ATP + Acetate <=> ADP + Acetyl phosphate (R00315, EC 2.7.2.1). Catalysed by acetate kinase: FOB90_02470.

## Reaction sequence 2 (genes listed for only part of it)
Step 1: Acetyl-CoA => Pyruvate. 2 Reduced ferredoxin + Acetyl-CoA + CO2 + 2 H+ <=> 2 Oxidized ferredoxin + Pyruvate + CoA (R01196, EC 1.2.7.11). Catalysed by 2-oxoglutarate/2-oxoacid ferredoxin oxidoreductase subunit alpha: FOB90_00215; 2-oxoglutarate/2-oxoacid ferredoxin oxidoreductase subunit beta: FOB90_00220.
Step 2: Pyruvate => Phosphoenolpyruvate. ATP + Pyruvate + Orthophosphate <=> AMP + Phosphoenolpyruvate + Diphosphate (R00206, EC 2.7.9.1). Catalysed by pyruvate, orthophosphate dikinase: FOB90_08330.
Step 3: Phosphoenolpyruvate => Oxaloacetate. Reaction R00345. No gene is listed for this step.
* Alternative to steps 2-3: Pyruvate => Oxaloacetate. ATP + Pyruvate + HCO3- <=> ADP + Orthophosphate + Oxaloacetate (R00344, EC 6.4.1.1). Catalysed by pyruvate carboxylase: FOB90_11345.
Step 4: Oxaloacetate => (S)-Malate. (S)-Malate + NAD+ <=> Oxaloacetate + NADH + H+ (R00342, EC 1.1.1.37). Catalysed by malate dehydrogenase: mdh (FOB90_09680).
Step 5: (S)-Malate <=> Fumarate. (S)-Malate <=> Fumarate + H2O (R01082, EC 4.2.1.2). Catalysed by fumarate hydratase, class II: fumC (FOB90_03185).
Step 6: Fumarate <=> Succinate. Quinone + Succinate <=> Hydroquinone + Fumarate (R02164, EC 1.3.5.1). Catalysed by succinate dehydrogenase flavoprotein subunit: sdhA (FOB90_11470); succinate dehydrogenase iron-sulfur subunit: sdhB (FOB90_11475); succinate dehydrogenase cytochrome b subunit: FOB90_11465.
Step 7: Succinate => Succinyl-CoA. ATP + Succinate + CoA <=> ADP + Orthophosphate + Succinyl-CoA (R00405, EC 6.2.1.5). Catalysed by succinyl-CoA synthetase alpha subunit: sucD (FOB90_11955); succinyl-CoA synthetase beta subunit: sucC (FOB90_11950).
Step 8: Succinyl-CoA => 2-Oxoglutarate. 2 Reduced ferredoxin + Succinyl-CoA + CO2 + 2 H+ <=> 2 Oxidized ferredoxin + 2-Oxoglutarate + CoA (R01197, EC 1.2.7.11, 1.2.7.3). Catalysed by 2-oxoglutarate/2-oxoacid ferredoxin oxidoreductase subunit alpha: FOB90_00215; 2-oxoglutarate/2-oxoacid ferredoxin oxidoreductase subunit beta: FOB90_00220.
Step 9: 2-Oxoglutarate => Isocitrate. Isocitrate + NADP+ <=> 2-Oxoglutarate + CO2 + NADPH + H+ (R00267, EC 1.1.1.42). Catalysed by isocitrate dehydrogenase: FOB90_02390.
Step 10: Isocitrate => cis-Aconitate. Isocitrate <=> cis-Aconitate + H2O (R01900, EC 4.2.1.3). Catalysed by aconitate hydratase A / 2-methylisocitrate dehydratase: acnA (FOB90_00560).
Step 11: cis-Aconitate => Citrate. Citrate <=> cis-Aconitate + H2O (R01325, EC 4.2.1.3). Catalysed by aconitate hydratase A / 2-methylisocitrate dehydratase: acnA.
Step 12: Citrate => (3S)-Citryl-CoA. Reaction R01322. No gene is listed for this step.
Step 13: (3S)-Citryl-CoA => Oxaloacetate + Acetyl-CoA. Reaction R00354. No gene is listed for this step.

## Further reactions
* Acetyl-CoA => Malonyl-CoA. ATP + Acetyl-CoA + HCO3- <=> ADP + Orthophosphate + Malonyl-CoA (R00742, EC 6.4.1.2). Catalysed by acetyl-CoA carboxylase, biotin carboxylase subunit: accC (FOB90_01585), FOB90_01990; acetyl-CoA carboxylase carboxyl transferase subunit alpha: FOB90_02410; acetyl-CoA carboxylase carboxyl transferase subunit beta: FOB90_02415; acetyl-CoA carboxylase biotin carboxyl carrier protein: accB (FOB90_01590), FOB90_01995.
* Formate + Tetrahydrofolate => 10-Formyltetrahydrofolate. Tetrahydrofolate + Formate + ATP <=> ADP + Orthophosphate + 10-Formyltetrahydrofolate (R00943, EC 6.3.4.3). Catalysed by formate--tetrahydrofolate ligase: FOB90_02580.
* 10-Formyltetrahydrofolate => 5,10-Methenyltetrahydrofolate. 5,10-Methenyltetrahydrofolate + H2O <=> 10-Formyltetrahydrofolate + H+ (R01655, EC 3.5.4.9). Catalysed by methylenetetrahydrofolate dehydrogenase (NADP+) / methenyltetrahydrofolate cyclohydrolase: folD (FOB90_11090).
* 5,10-Methenyltetrahydrofolate => 5,10-Methylenetetrahydrofolate. 5,10-Methylenetetrahydrofolate + NADP+ <=> 5,10-Methenyltetrahydrofolate + NADPH (R01220, EC 1.5.1.5). Catalysed by methylenetetrahydrofolate dehydrogenase (NADP+) / methenyltetrahydrofolate cyclohydrolase: folD.
* Acetate => Acetyl-CoA. ATP + Acetate + CoA <=> AMP + Diphosphate + Acetyl-CoA (R00235, EC 6.2.1.1). Catalysed by acetyl-CoA synthetase: acsA (FOB90_02585).

Name of this pathway: Carbon fixation pathways in prokaryotes - Mammaliicoccus fleurettii
KEGG pathway sff00720
Class: Metabolism > Energy metabolism

Carbon fixation is an important pathway for autotrophs living in various environments. Plants and cyanobacteria fix CO2 as organic compounds using solar energy mainly by the reductive pentose phosphate cycle (also called Calvin cycle, Calvin-Benson cycle, or Calvin-Benson-Bassham cycle). There are, at least, five additional carbon fixation pathways known to exist in autotrophic bacteria and archaea, which differ in reducing compounds, energy source, and oxygen sensitivity of enzymes. (i) The reductive citric acid cycle (Arnon-Buchanan cycle) is found in microaerophiles and anaerobes, such as green sulfur bacteria. In one complete turn of this cycle, four molecules of CO2 are fixed by the enzymes that are sensitive to oxygen, resulting in the production of one molecule of oxaloacetate, which is itself an intermediate of the cycle. (ii) The reductive acetyl-CoA pathway (Wood-Ljungdahl pathway) is found in strictly anaerobic bacteria and archaea (Proteobacteria, Planctomycetes, Spirochaetes, and Euryarchaeota), some of which are methane-forming. A bifunctional enzyme, carbon monoxide dehydrogenase/acetyl-CoA synthase, catalyzes the reactions from CO2 to CO and from CO2 to a methyl group, and then to generate acetyl-CoA. (iii) The 3-hydroxypropionate bicycle is found in some green non-sulphur bacteria of the family Chloroflexaceae. In one complete turn of this bicycle, three molecules of bicarbonate are converted into one molecule of pyruvate. In addition, this bicycle provides the secondary benefit of useful intermediates for biosynthesis: acetyl-CoA, glyoxylate, and succinyl-CoA. (iv) The hydroxypropionate-hydroxybutyrate cycle is found in aerobic Crenarchaeota, Acidianus, Metallosphaera, and Sulfolobales. Some of the intermediates and the carboxylation reactions are the same as in the 3-hydroxypropionate bicycle. One complete turn of this cycle generates two molecules of acetyl-CoA, one of which is reutilized in the the cycle and the other is removed for cell material biosynthesis. (v) The dicarboxylate-hydroxybutyrate cycle was named after its intermediates: succinate (a kind of dicarboxylate) and hydroxybutyrate. This cycle has been found only in Ignicoccus hospitals, a strictly anaerobic hyperthermophilic archaea. Recent genome study suggests that this cycle may exist in Desulfurococcales (to which Ignicoccus belongs) and Thermoproteales (a taxon close to the origin of archaea). The first half of the cycle, from acetyl-CoA to succinate-CoA, corresponds to the reductive citric acid cycle and the latter half of the cycle, from succinate-CoA to two molecules of acetyl-CoA, corresponds to the hydroxypropionate-hydroxybutyrate cycle.

## Modules complete in this genome
* Phosphate acetyltransferase-acetate kinase pathway, acetyl-CoA => acetate (M00579)
